Protein homeostasis > autophagy > initiation complex > accessory component ATG101
Brassica oleracea, MapMan bin assignment (PLAZA 5.0)

Identifier: 19.3.1.4
Parent bin: Protein homeostasis > autophagy > initiation complex

Genes assigned to this bin (3):
- BolC2t12528H
- BolC7t43007H
- BolC9t54027H
